L-leucine biosynthesis in Kolteria novifilia

Class: Amino-acid biosynthesis. Proteins placed by automatic annotation (unreviewed entries).

Sub-pathway: L-leucine from 3-methyl-2-oxobutanoate
Step 1 of 4: 2-isopropylmalate synthase (EC 2.3.3.13). Genes: leuA_2 (Pan216_46980, A0A518BA54)
  3-methyl-2-oxobutanoate + acetyl-CoA + H2O = (2S)-2-isopropylmalate + CoA + H(+) [RHEA:21524]
Step 2 of 4: 3-isopropylmalate dehydratase (EC 4.2.1.33). Genes: leuD1 (Pan216_09060, A0A518AZC3), leuC (Pan216_09070, A0A518AZD0)
  (2R,3S)-3-isopropylmalate = (2S)-2-isopropylmalate [RHEA:32287]
Step 4 of 4: branched-chain-amino-acid transaminase (EC 2.6.1.42). Genes: ilvE_1 (Pan216_56090, A0A518BCK8)
  L-isoleucine + 2-oxoglutarate = (S)-3-methyl-2-oxopentanoate + L-glutamate [RHEA:24801]
  L-valine + 2-oxoglutarate = 3-methyl-2-oxobutanoate + L-glutamate [RHEA:24813]
  L-leucine + 2-oxoglutarate = 4-methyl-2-oxopentanoate + L-glutamate [RHEA:18321]
